Clusters of the STRING functional association network
Organism: Acidithiobacillus ferrooxidans ATCC 23270
Each line gives the genes, then the name.

cmk, engA, gpsA, AFE_RS10785, AFE_RS12660 -> Mixed, incl. Cytidylate kinase, and Ferrous iron transport protein B
miaB, AFE_RS02805, ybeY, AFE_RS02815, cutE -> Mixed, incl. AAA domain, and GTP metabolic process
pyrG, nhaA, dcd, mrp, AFE_RS12215 -> Pyrimidine nucleoside triphosphate biosynthetic process, and Sodium
aroE, argJ, argB, serB, argG, argF, argD, AFE_RS01935, pabB, argA, AFE_RS03140, AFE_RS03145, ispZ, AFE_RS03155, aroB, aroK, AFE_RS03580, serC, serA, pheA, hisC-2, aroF, tyrA, aroA, hisZ, aroC, aspC, trpA, trpB, trpF, asd, dapA, dapB, AFE_RS12260, AFE_RS13895, murU, AFE_RS13905, surA, AFE_RS13925, grxD, murA, hisG, hisD, hisC-1, hisB, hisH, hisA, hisF, hisIE, tatA, tatB, tatC, argC, tatA-2, trpC, trpD, pabA, trpE, argH, lysA -> Amino-acid biosynthesis, and TAT protein transport complex
aroE, argJ, argB, argG, argF, argD, AFE_RS01935, pabB, argA, aroB, aroK, serC, serA, pheA, hisC-2, aroF, tyrA, aroA, aroC, aspC, trpA, trpB, trpF, asd, dapA, dapB, AFE_RS12260, argC, trpC, trpD, pabA, trpE, argH, lysA -> Phenylalanine, tyrosine and tryptophan biosynthesis, and Arginine biosynthesis
aroE, pabB, aroB, aroK, serC, serA, pheA, hisC-2, aroF, tyrA, aroA, aroC, aspC, trpA, trpB, trpF, AFE_RS12260, trpC, trpD, pabA, trpE -> Phenylalanine, tyrosine and tryptophan biosynthesis
aroE, aroB, aroK, serC, serA, pheA, hisC-2, aroF, tyrA, aroA, aroC, aspC, AFE_RS12260 -> Phenylalanine, tyrosine and tryptophan biosynthesis
aroE, aroB, aroK, aroA, aroC -> Chorismate biosynthetic process
serC, serA, pheA, hisC-2, tyrA, aspC -> Novobiocin biosynthesis, and Serine biosynthesis
trpA, trpB, trpF, trpC, trpD, trpE -> Tryptophan biosynthesis
argJ, argB, argG, argF, argD, AFE_RS01935, argA, asd, dapA, dapB, argC, argH, lysA -> Arginine biosynthesis, and Lysine metabolic process
argJ, argB, argG, argF, argD, argA, argC, argH -> Arginine biosynthesis
AFE_RS01935, asd, dapA, dapB, lysA -> Lysine metabolic process
serB, AFE_RS03140, AFE_RS03145, ispZ, AFE_RS03155, AFE_RS03580, hisZ, AFE_RS13895, murU, AFE_RS13905, surA, AFE_RS13925, grxD, murA, hisG, hisD, hisC-1, hisB, hisH, hisA, hisF, hisIE, tatA, tatB, tatC, tatA-2 -> Mixed, incl. Histidine metabolism, and TAT protein transport complex
serB, AFE_RS03580, hisZ, AFE_RS13895, murU, AFE_RS13905, surA, AFE_RS13925, murA, hisG, hisD, hisC-1, hisB, hisH, hisA, hisF, hisIE -> Histidine metabolism, and Haloacid dehalogenase-like hydrolase
AFE_RS03580, hisZ, hisG, hisD, hisC-1, hisB, hisH, hisA, hisF, hisIE -> Histidine metabolism
hisB, hisH, hisA, hisF, hisIE -> Histidine metabolism
AFE_RS03140, AFE_RS03145, ispZ, AFE_RS03155, grxD -> Mixed, incl. BolA protein, and Glutaredoxin
AFE_RS00020, AFE_RS01180, purE, purK, glyA, AFE_RS01720, glnA, surE, metF, carB, carA, gltD, gltB, thyX, pyrF, pyrE, sohB, AFE_RS04575, AFE_RS04580, gcvT, gcvH, gcvP, gcvPB, pyrC-2, AFE_RS07685, guaB, guaA, folD, purA, purN, purM, purT, purF, purH, purD, pyrD, rdgB, purL, purC, purB, AFE_RS11575, gcvH-2, AFE_RS11670, gcvH-3, pyrC-1, pyrB, pyrR -> Ribonucleoside monophosphate metabolic process, and Glycine metabolic process
AFE_RS00020, AFE_RS01180, purE, purK, AFE_RS01720, surE, carB, carA, pyrF, pyrE, pyrC-2, AFE_RS07685, guaB, guaA, purA, purN, purM, purT, purF, purH, purD, pyrD, rdgB, purL, purC, purB, AFE_RS11575, pyrC-1, pyrB, pyrR -> Ribonucleoside monophosphate metabolic process, and FAD-binding domain, ferredoxin reductase-type
purE, purK, AFE_RS01720, surE, guaB, guaA, purA, purN, purM, purT, purF, purH, purD, rdgB, purL, purC, purB, AFE_RS11575 -> Purine nucleoside monophosphate biosynthetic process
purE, purK, purN, purM, purT, purF, purH, purD, purL, purC, purB -> De novo IMP biosynthetic process
purN, purM, purF, purD, purL -> De novo IMP biosynthetic process
surE, guaB, guaA, rdgB, AFE_RS11575 -> GMP biosynthetic process, and 5-nucleotidase activity
AFE_RS00020, AFE_RS01180, carB, carA, pyrF, pyrE, pyrC-2, pyrD, pyrC-1, pyrB, pyrR -> Pyrimidine biosynthesis, and FAD-binding domain, ferredoxin reductase-type
carB, carA, pyrC-2, pyrC-1, pyrB, pyrR -> Pyrimidine biosynthesis, and Dihydroorotase, conserved site
glyA, glnA, metF, gltD, gltB, thyX, sohB, AFE_RS04575, AFE_RS04580, gcvT, gcvH, gcvP, gcvPB, folD, gcvH-2, AFE_RS11670, gcvH-3 -> Glycine metabolic process, and Nitrogen metabolism
glnA, gltD, gltB, gcvT, gcvH, gcvP, gcvPB, gcvH-2, AFE_RS11670, gcvH-3 -> Glycine catabolic process, and Nitrogen metabolism
gcvT, gcvH, gcvP, gcvPB, gcvH-3 -> Glycine catabolic process
folB, pabC, secF, secD, tgt, queA, AFE_RS09510, AFE_RS09515, AFE_RS09530, folC, truA, AFE_RS09565, folP -> Mixed, incl. Folic acid metabolic process, and SecD/SecF GG Motif
secF, secD, tgt, queA, AFE_RS09510, AFE_RS09515 -> SecD/SecF GG Motif, and CBS domain
AFE_RS00650, fbp, tal, AFE_RS01995, icd, sucC, AFE_RS02010, sucD, gpmI-2, rpiA, AFE_RS03115, AFE_RS03555, eno, AFE_RS04490, AFE_RS07230, AFE_RS07785, AFE_RS08355, pyk, AFE_RS08365, AFE_RS08380, AFE_RS08400, AFE_RS08405, AFE_RS08410, gpmI-1, ppsA, tkt-1, AFE_RS08595, ppc, AFE_RS08760, gnd, zwf, xfp, AFE_RS10265, AFE_RS10685, tpiA, fumC, prsA, pgl, AFE_RS13045, pgi, AFE_RS13755, citZ, pdhC, pdhB, pdhA, AFE_RS14470, rpe, fba, pykA, pgk, gap, tkt-2, glpX -> Carbon metabolism
AFE_RS00650, fbp, tal, gpmI-2, rpiA, AFE_RS03555, eno, AFE_RS04490, AFE_RS07785, AFE_RS08355, pyk, AFE_RS08365, AFE_RS08380, AFE_RS08400, AFE_RS08405, AFE_RS08410, gpmI-1, ppsA, tkt-1, AFE_RS08595, ppc, AFE_RS08760, xfp, AFE_RS10265, AFE_RS10685, tpiA, prsA, AFE_RS13045, pgi, pdhC, pdhB, pdhA, AFE_RS14470, rpe, fba, pykA, pgk, gap, tkt-2, glpX -> Glycolysis / Gluconeogenesis, and Pentose phosphate pathway
AFE_RS00650, fbp, tal, gpmI-2, AFE_RS03555, eno, AFE_RS07785, AFE_RS08355, pyk, AFE_RS08365, AFE_RS08380, gpmI-1, ppsA, tkt-1, AFE_RS08595, ppc, xfp, AFE_RS10265, AFE_RS10685, tpiA, AFE_RS13045, pgi, AFE_RS14470, rpe, fba, pykA, pgk, gap, tkt-2, glpX -> Glycolysis / Gluconeogenesis, and Pentose phosphate pathway
fbp, tal, gpmI-2, eno, AFE_RS07785, AFE_RS08355, pyk, AFE_RS08365, AFE_RS08380, gpmI-1, tkt-1, AFE_RS08595, xfp, AFE_RS10265, AFE_RS10685, tpiA, AFE_RS13045, pgi, rpe, fba, pgk, gap, tkt-2, glpX -> Pentose phosphate pathway, and Glycolysis
gpmI-2, eno, AFE_RS07785, AFE_RS08355, pyk, AFE_RS08365, gpmI-1, AFE_RS08595, AFE_RS10265, tpiA, fba, pgk, gap -> Glycolysis, and Pentose phosphate pathway
